Organism: Malus domestica
Source: MapMan bin assignment (PLAZA 5.0)

Genes assigned to this bin (5):
MD01G1070000 MD12G1126100 MD07G1279300 MD07G1132500 MD01G1208900

MapMan bin: Multi-process regulation > circadian clock system > evening element regulation > clock factor (REVEILLE)
Identifier: 27.1.6.2
Parent bin: Multi-process regulation > circadian clock system > evening element regulation
